Organism: Aquabacterium olei NBRC 110486, genome GCF_003100395.1 (Betaproteobacteria); 2 of 3 orthologous groups of one pathway present.

- SrkA, Homoserine kinase (COG2334; EC 2.7.1.39): DEH84_RS04785 (WP_109035243.1, 325 aa), DEH84_RS05665 (WP_109035554.1, 362 aa)
- ThrC, Threonine synthase (COG0498; EC 4.2.3.1): DEH84_RS11390 (WP_109036961.1, 473 aa)
Not found in this genome: ThrB (COG0083)

Pathway or system: Threonine biosynthesis.
